# Citrate cycle (TCA cycle) - Avibacterium volantium
KEGG pathway avt00020
Organism: Avibacterium volantium (Prokaryotes > Bacteria > other Gammaproteobacteria > Avibacterium)
The steps and any description are KEGG's general ones. This genome's genes are matched to them by orthology.
Class: Metabolism > Carbohydrate metabolism

The citrate cycle (TCA cycle, Krebs cycle) is an important aerobic pathway for the final steps of the oxidation of carbohydrates and fatty acids. The cycle starts with acetyl-CoA, the activated form of acetate, derived from glycolysis and pyruvate oxidation for carbohydrates and from beta oxidation of fatty acids. The two-carbon acetyl group in acetyl-CoA is transferred to the four-carbon compound of oxaloacetate to form the six-carbon compound of citrate. In a series of reactions two carbons in citrate are oxidized to CO2 and the reaction pathway supplies NADH for use in the oxidative phosphorylation and other metabolic processes. The pathway also supplies important precursor metabolites including 2-oxoglutarate. At the end of the cycle the remaining four-carbon part is transformed back to oxaloacetate. According to the genome sequence data, many organisms seem to lack genes for the full cycle, but contain genes for specific segments.

[Citrate cycle (TCA cycle, Krebs cycle) (module M00009, complete in this genome)]
(1) Acetyl-CoA + Oxaloacetate <=> Citrate. Citrate + CoA <=> Acetyl-CoA + H2O + Oxaloacetate (R00351, EC 2.3.3.1). Catalysed by citrate synthase: gltA (NCTC3438_01610).
(2) Citrate <=> Isocitrate. Citrate <=> cis-Aconitate + H2O (R01325, EC 4.2.1.3). Catalysed by aconitate hydratase 2 / 2-methylisocitrate dehydratase: acnB (NCTC3438_01656). Then: Isocitrate <=> cis-Aconitate + H2O (R01900, EC 4.2.1.3). Catalysed by aconitate hydratase 2 / 2-methylisocitrate dehydratase: acnB. Alternatively: Citrate <=> Isocitrate (R01324, EC 4.2.1.3). Catalysed by aconitate hydratase 2 / 2-methylisocitrate dehydratase: acnB.
(3) Isocitrate => 2-Oxoglutarate. Isocitrate + NADP+ <=> Oxalosuccinate + NADPH + H+ (R01899, EC 1.1.1.42). Catalysed by isocitrate dehydrogenase: icd (NCTC3438_00551). Then: Oxalosuccinate <=> 2-Oxoglutarate + CO2 (R00268, EC 1.1.1.42). Catalysed by isocitrate dehydrogenase: icd. Alternatively: Isocitrate + NADP+ <=> 2-Oxoglutarate + CO2 + NADPH + H+ (R00267, EC 1.1.1.42). Catalysed by isocitrate dehydrogenase: icd.
(4) 2-Oxoglutarate + Enzyme N6-(lipoyl)lysine => [Dihydrolipoyllysine-residue succinyltransferase] S-succinyldihydrolipoyllysine. 2-Oxoglutarate + Thiamin diphosphate <=> 3-Carboxy-1-hydroxypropyl-ThPP + CO2 (R00621, EC 1.2.4.2). Catalysed by 2-oxoglutarate dehydrogenase E1 component: sucA (NCTC3438_01609). Then: 3-Carboxy-1-hydroxypropyl-ThPP + Enzyme N6-(lipoyl)lysine <=> [Dihydrolipoyllysine-residue succinyltransferase] S-succinyldihydrolipoyllysine + Thiamin diphosphate (R03316, EC 1.2.4.2). Catalysed by 2-oxoglutarate dehydrogenase E1 component: sucA. Alternatively: 2-Oxoglutarate + Enzyme N6-(lipoyl)lysine <=> [Dihydrolipoyllysine-residue succinyltransferase] S-succinyldihydrolipoyllysine + CO2 (R01700, EC 1.2.4.2). Catalysed by 2-oxoglutarate dehydrogenase E1 component: sucA.
(5) [Dihydrolipoyllysine-residue succinyltransferase] S-succinyldihydrolipoyllysine <=> Succinyl-CoA + Enzyme N6-(dihydrolipoyl)lysine. Succinyl-CoA + Enzyme N6-(dihydrolipoyl)lysine <=> CoA + [Dihydrolipoyllysine-residue succinyltransferase] S-succinyldihydrolipoyllysine (R02570, EC 2.3.1.61). Catalysed by 2-oxoglutarate dehydrogenase E2 component (dihydrolipoamide succinyltransferase): sucB (NCTC3438_01608).
(6) Enzyme N6-(dihydrolipoyl)lysine <=> Enzyme N6-(lipoyl)lysine. Enzyme N6-(dihydrolipoyl)lysine + NAD+ <=> Enzyme N6-(lipoyl)lysine + NADH + H+ (R07618, EC 1.8.1.4). Catalysed by dihydrolipoyl dehydrogenase: lpdA (NCTC3438_01508).
(7) Succinyl-CoA <=> Succinate. ATP + Succinate + CoA <=> ADP + Orthophosphate + Succinyl-CoA (R00405, EC 6.2.1.5). Catalysed by succinyl-CoA synthetase alpha subunit: sucD (NCTC3438_01606); succinyl-CoA synthetase beta subunit: sucC (NCTC3438_01607).
(8) Succinate <=> Fumarate. Quinone + Succinate <=> Hydroquinone + Fumarate (R02164, EC 1.3.5.1). Catalysed by succinate dehydrogenase flavoprotein subunit: frdA (NCTC3438_01848); succinate dehydrogenase iron-sulfur subunit: frdB (NCTC3438_01849); succinate dehydrogenase subunit C: frdC (NCTC3438_01850); succinate dehydrogenase subunit D: frdD (NCTC3438_01851).
(9) Fumarate <=> (S)-Malate. (S)-Malate <=> Fumarate + H2O (R01082, EC 4.2.1.2). Catalysed by fumarate hydratase, class II: fumC (NCTC3438_01202).
(10) (S)-Malate <=> Oxaloacetate. (S)-Malate + NAD+ <=> Oxaloacetate + NADH + H+ (R00342, EC 1.1.1.37). Catalysed by malate dehydrogenase: mdh (NCTC3438_01540).

[Pyruvate oxidation, pyruvate => acetyl-CoA (module M00307, complete in this genome)]
(1) Pyruvate + Thiamin diphosphate => 2-(alpha-Hydroxyethyl)thiamine diphosphate. Pyruvate + Thiamin diphosphate <=> 2-(alpha-Hydroxyethyl)thiamine diphosphate + CO2 (R00014, EC 1.2.4.1). Catalysed by pyruvate dehydrogenase E1 component: aceE (NCTC3438_01510).
(2) 2-(alpha-Hydroxyethyl)thiamine diphosphate + Enzyme N6-(lipoyl)lysine <=> [Dihydrolipoyllysine-residue acetyltransferase] S-acetyldihydrolipoyllysine + Thiamin diphosphate (R03270, EC 1.2.4.1). Catalysed by pyruvate dehydrogenase E1 component: aceE.
(3) [Dihydrolipoyllysine-residue acetyltransferase] S-acetyldihydrolipoyllysine <=> Acetyl-CoA + Enzyme N6-(dihydrolipoyl)lysine. Acetyl-CoA + Enzyme N6-(dihydrolipoyl)lysine <=> CoA + [Dihydrolipoyllysine-residue acetyltransferase] S-acetyldihydrolipoyllysine (R02569, EC 2.3.1.12). Catalysed by pyruvate dehydrogenase E2 component (dihydrolipoyllysine-residue acetyltransferase): aceF (NCTC3438_01509).
- Alternative to steps 1-3: Pyruvate => Acetyl-CoA. Pyruvate + CoA + NAD+ <=> Acetyl-CoA + CO2 + NADH + H+ (R00209, EC 1.2.1.104). Catalysed by pyruvate dehydrogenase E1 component: aceE; dihydrolipoyl dehydrogenase: lpdA; pyruvate dehydrogenase E2 component (dihydrolipoyllysine-residue acetyltransferase): aceF.
(4) Enzyme N6-(dihydrolipoyl)lysine <=> Enzyme N6-(lipoyl)lysine. Reaction R07618 (lpdA), as in step 6 of module M00009.

[Further reactions]
- Oxaloacetate => Phosphoenolpyruvate. ATP + Oxaloacetate <=> ADP + Phosphoenolpyruvate + CO2 (R00341, EC 4.1.1.49). Catalysed by phosphoenolpyruvate carboxykinase (ATP): pckA (NCTC3438_00148).

[Compounds on the reference map, across all species]
Pyruvate; Acetyl-CoA; 2-Oxoglutarate; Oxaloacetate; Succinate; Thiamin diphosphate; Phosphoenolpyruvate; Succinyl-CoA; Fumarate; (S)-Malate; Citrate; Isocitrate; cis-Aconitate; 2-(alpha-Hydroxyethyl)thiamine diphosphate; Oxalosuccinate; 3-Carboxy-1-hydroxypropyl-ThPP; Enzyme N6-(lipoyl)lysine; Enzyme N6-(dihydrolipoyl)lysine; [Dihydrolipoyllysine-residue succinyltransferase] S-succinyldihydrolipoyllysine; [Dihydrolipoyllysine-residue acetyltransferase] S-acetyldihydrolipoyllysine

[Modules complete in this genome]
- Citrate cycle, first carbon oxidation, oxaloacetate => 2-oxoglutarate (M00010)
- Citrate cycle, second carbon oxidation, 2-oxoglutarate => oxaloacetate (M00011)
- Gluconeogenesis, oxaloacetate => fructose-6P (M00003)
- Citrate cycle (TCA cycle, Krebs cycle) (M00009)
- Pyruvate oxidation, pyruvate => acetyl-CoA (M00307)

[Related pathways]
- Glycolysis / Gluconeogenesis; Fatty acid biosynthesis; Fatty acid degradation; Oxidative phosphorylation; Arginine biosynthesis; Alanine, aspartate and glutamate metabolism; Valine, leucine and isoleucine degradation; Tyrosine metabolism; D-Amino acid metabolism; Glyoxylate and dicarboxylate metabolism
